Lipoprotein biosynthesis (signal peptide cleavage) in Amycolatopsis vancoresmycina DSM 44592

Class: Protein modification. Proteins placed by automatic annotation (unreviewed entries).

Other members. Genes: lspA (H480_01597, R1I3A8)
